Organism: Pterulicium gracile. Proteins placed by automatic annotation (unreviewed entries).

Sub-pathway: D-glyceraldehyde 3-phosphate and glycerone phosphate from D-glucose
Step 1 of 4: hexokinase (EC 2.7.1.1). Genes: BDV98DRAFT_510829 (A0A5C3QLL4)
  a D-hexose + ATP = a D-hexose 6-phosphate + ADP + H(+) [RHEA:22740]
  D-fructose + ATP = D-fructose 6-phosphate + ADP + H(+) [RHEA:16125]
Step 2 of 4: glucose-6-phosphate isomerase (EC 5.3.1.9). Genes: pgi (BDV98DRAFT_533957, A0A5C3Q8U7)
  alpha-D-glucose 6-phosphate = beta-D-fructose 6-phosphate [RHEA:11816]
Step 3 of 4: 6-phosphofructokinase (EC 2.7.1.11). Genes: BDV98DRAFT_648770 (A0A5C3QT17)
  beta-D-fructose 6-phosphate + ATP = beta-D-fructose 1,6-bisphosphate + ADP + H(+) [RHEA:16109]
Step 4 of 4: fructose-bisphosphate aldolase (EC 4.1.2.13). Genes: BDV98DRAFT_522751 (A0A5C3QW51)
  beta-D-fructose 1,6-bisphosphate = D-glyceraldehyde 3-phosphate + dihydroxyacetone phosphate [RHEA:14729]

Sub-pathway: D-glyceraldehyde 3-phosphate from glycerone phosphate
Step 1 of 1: triose-phosphate isomerase (EC 5.3.1.1). Genes: BDV98DRAFT_560109 (A0A5C3QYJ2)
  D-glyceraldehyde 3-phosphate = dihydroxyacetone phosphate [RHEA:18585]

Sub-pathway: pyruvate from D-glyceraldehyde 3-phosphate
Step 1 of 5: glyceraldehyde-3-phosphate dehydrogenase (phosphorylating) (EC 1.2.1.12); glyceraldehyde-3-phosphate dehydrogenase (NAD(P)(+)) (phosphorylating) (EC 1.2.1.59). Genes: BDV98DRAFT_583957 (A0A5C3QEK9)
  D-glyceraldehyde 3-phosphate + phosphate + NAD(+) = (2R)-3-phospho-glyceroyl phosphate + NADH + H(+) [RHEA:10300]
Step 3 of 5: phosphoglycerate mutase (2,3-diphosphoglycerate-dependent) (EC 5.4.2.11); phosphoglycerate mutase (2,3-diphosphoglycerate-independent) (EC 5.4.2.12). Genes: BDV98DRAFT_608875 (A0A5C3Q0P7)
  (2R)-2-phosphoglycerate = (2R)-3-phosphoglycerate [RHEA:15901]
Step 4 of 5: phosphopyruvate hydratase (EC 4.2.1.11). Genes: BDV98DRAFT_559220 (A0A5C3QWB9)
  (2R)-2-phosphoglycerate = phosphoenolpyruvate + H2O [RHEA:10164]
Step 5 of 5: pyruvate kinase (EC 2.7.1.40). Genes: BDV98DRAFT_522295 (A0A5C3QZG2)
  pyruvate + ATP = phosphoenolpyruvate + ADP + H(+) [RHEA:18157]

Not placed at a step:
Other members. Genes: BDV98DRAFT_531150 (A0A5C3QJF4)

Pathway: glycolysis (carbohydrate degradation) in Pterulicium gracile.
